Tetrahydrofolate interconversion in Propioniciclava tarda

Class: One-carbon metabolism. Proteins placed by automatic annotation (unreviewed entries).

Member: glycine hydroxymethyltransferase (EC 2.1.2.1). Genes: glyA (ET996_09540, A0A4Q9KJK1)
  (6R)-5,10-methylene-5,6,7,8-tetrahydrofolate + glycine + H2O = (6S)-5,6,7,8-tetrahydrofolate + L-serine [RHEA:15481]
Member: methylenetetrahydrofolate reductase (NADH) (EC 1.5.1.54); methylenetetrahydrofolate reductase [NAD(P)H] (EC 1.5.1.20). Genes: ET996_09040 (A0A4Q9KJU0)
  (6S)-5-methyl-5,6,7,8-tetrahydrofolate + NAD(+) = (6R)-5,10-methylene-5,6,7,8-tetrahydrofolate + NADH + H(+) [RHEA:19821]
Member: methylenetetrahydrofolate dehydrogenase (NADP(+)) (EC 1.5.1.5); methenyltetrahydrofolate cyclohydrolase (EC 3.5.4.9). Genes: folD (ET996_04445, A0A4Q9KPC8)
  (6R)-5,10-methylene-5,6,7,8-tetrahydrofolate + NADP(+) = (6R)-5,10-methenyltetrahydrofolate + NADPH [RHEA:22812]
  (6R)-5,10-methenyltetrahydrofolate + H2O = (6R)-10-formyltetrahydrofolate + H(+) [RHEA:23700]
